Organism: Draconibacterium orientale FH5T, genome GCF_000626635.1 (Bacteroidota); 1 of 1 orthologous groups of one pathway present.

- Eda, 2-keto-3-deoxy-6-phosphogluconate aldolase (COG0800; EC 4.1.2.14): FH5T_RS14465 (WP_038560273.1, 223 aa)
  2-dehydro-3-deoxy-6-phospho-D-gluconate = D-glyceraldehyde 3-phosphate + pyruvate

Pathway or system: Entner-Doudoroff pathway.
